Tetrahydrofolate biosynthesis in Modestobacter versicolor

Class: Cofactor biosynthesis. Proteins placed by automatic annotation (unreviewed entries).

Sub-pathway: 2-amino-4-hydroxy-6-hydroxymethyl-7,8-dihydropteridine diphosphate from 7,8-dihydroneopterin triphosphate
Step 3 of 4: dihydroneopterin aldolase (EC 4.1.2.25). Genes: folB (DMO24_18830, A0A323V4N9)
  7,8-dihydroneopterin = 6-hydroxymethyl-7,8-dihydropterin + glycolaldehyde [RHEA:10540]
Step 4 of 4: 2-amino-4-hydroxy-6-hydroxymethyldihydropteridine diphosphokinase (EC 2.7.6.3). Genes: folK (DMO24_18835, A0A323VI69)
  6-hydroxymethyl-7,8-dihydropterin + ATP = (7,8-dihydropterin-6-yl)methyl diphosphate + AMP + H(+) [RHEA:11412]

Not placed at a step:
Other members. Genes: folP (DMO24_04045, A0A323VCK1), DMO24_00710 (A0A323VHB6)
